Protein homeostasis > proteolysis > serine-type peptidase activities > chloroplast Clp-type protease complex
Oryza sativa ssp. japonica, MapMan bin assignment (PLAZA 5.0)

Identifier: 19.4.2.9
Parent bin: Protein homeostasis > proteolysis > serine-type peptidase activities
Child terms with annotated genes: Protein homeostasis > proteolysis > serine-type peptidase activities > chloroplast Clp-type protease complex > proteolytic core component ClpP1/3-6 (4); Protein homeostasis > proteolysis > serine-type peptidase activities > chloroplast Clp-type protease complex > non-proteolytic core component ClpR (3); Protein homeostasis > proteolysis > serine-type peptidase activities > chloroplast Clp-type protease complex > plant-specific stabilizing component ClpT (1); Protein homeostasis > proteolysis > serine-type peptidase activities > chloroplast Clp-type protease complex > chaperone component ClpC (2); Protein homeostasis > proteolysis > serine-type peptidase activities > chloroplast Clp-type protease complex > chaperone component ClpD (1); Protein homeostasis > proteolysis > serine-type peptidase activities > chloroplast Clp-type protease complex > adaptor component ClpS (1); Protein homeostasis > proteolysis > serine-type peptidase activities > chloroplast Clp-type protease complex > adaptor component ClpF (1)

Protein homeostasis > proteolysis > serine-type peptidase activities > chloroplast Clp-type protease complex > proteolytic core component ClpP1/3-6 (4):
- LOC4324049 (ATP-dependent Clp protease proteolytic subunit 3, chloroplastic)
- LOC4332615 (ATP-dependent Clp protease proteolytic subunit 5, chloroplastic)
- LOC4333096 (ATP-dependent Clp protease proteolytic subunit 6, chloroplastic)
- LOC4349523 (ATP-dependent Clp protease proteolytic subunit 4, chloroplastic)

Protein homeostasis > proteolysis > serine-type peptidase activities > chloroplast Clp-type protease complex > non-proteolytic core component ClpR (3):
- LOC4325168 (ATP-dependent Clp protease proteolytic subunit-related protein 4, chloroplastic)
- LOC4332811 (ATP-dependent Clp protease proteolytic subunit-related protein 3, chloroplastic)
- LOC4339792 (ATP-dependent Clp protease proteolytic subunit-related protein 1, chloroplastic)

Protein homeostasis > proteolysis > serine-type peptidase activities > chloroplast Clp-type protease complex > plant-specific stabilizing component ClpT (1):
- LOC4332243 (ATP-dependent Clp protease ATP-binding subunit CLPT1, chloroplastic)

Protein homeostasis > proteolysis > serine-type peptidase activities > chloroplast Clp-type protease complex > chaperone component ClpC (2):
- LOC4350258 (chaperone protein ClpC3, chloroplastic-like)
- LOC4351828 (chaperone protein ClpC2, chloroplastic-like)

Protein homeostasis > proteolysis > serine-type peptidase activities > chloroplast Clp-type protease complex > chaperone component ClpD (1):
LOC4329520

Protein homeostasis > proteolysis > serine-type peptidase activities > chloroplast Clp-type protease complex > adaptor component ClpS (1):
- LOC4345646 (ATP-dependent Clp protease adapter protein CLPS1, chloroplastic)

Protein homeostasis > proteolysis > serine-type peptidase activities > chloroplast Clp-type protease complex > adaptor component ClpF (1):
- LOC4344777 (clp protease adapter protein ClpF, chloroplastic)
